Crown root development

Organism: Zoysia japonica
Source: Plant Reactome R-ZJA-9030680

Inferred computationally, by protein orthology, from the curated rice pathway; names of forms and residue numbers follow that pathway's proteins.

Part of: Root structure development

Steps (the source gives no order):

1. Expression of IAA6
Outputs: Homologues of OsIAA18 - Auxin-responsive Aux/IAA gene family member (LOC_OS05G44810)
Location: nucleoplasm
Where:
  Homologues of OsIAA18 - Auxin-responsive Aux/IAA gene family member (LOC_OS05G44810) = any of Zjn_sc00011.1.g07020.1.sm.mkhc, Zjn_sc00027.1.g04090.1.sm.mkhc, Zjn_sc00016.1.g02970.1.am.mk

2. Expression of FSM
Outputs: Homologues of FSM
Location: nucleoplasm
Where:
  Homologues of FSM = any of Zjn_sc00009.1.g03830.1.sm.mk, Zjn_sc00034.1.g04470.1.sm.mk

Members (5): Zjn_sc00009.1.g03830.1.sm.mk, Zjn_sc00011.1.g07020.1.sm.mkhc, Zjn_sc00016.1.g02970.1.am.mk, Zjn_sc00027.1.g04090.1.sm.mkhc, Zjn_sc00034.1.g04470.1.sm.mk